Organism: Campylorhamphus procurvoides. Proteins placed by automatic annotation (unreviewed entries).

Member: alpha-1,3-mannosyl-glycoprotein 2-beta-N-acetylglucosaminyltransferase (EC 2.4.1.101). Genes: Mgat1 (CAMPRO_R15166, A0A851MMJ7)
  N(4)-(alpha-D-Man-(1->3)-[alpha-D-Man-(1->3)-[alpha-D-Man-(1->6)]-alpha-D-Man-(1->6)]-beta-D-Man-(1->4)-beta-D-GlcNAc-(1->4)-beta-D-GlcNAc)-L-asparaginyl-[protein] (N-glucan mannose isomer 5A1,2) + UDP-N-acetyl-alpha-D-glucosamine = N(4)-{beta-D-GlcNAc-(1->2)-alpha-D-Man-(1->3)-[alpha-D-Man-(1->3)-[alpha-D-Man-(1->6)]-alpha-D-Man-(1->6)]-beta-D-Man-(1->4)-beta-D-GlcNAc-(1->4)-beta-D-GlcNAc}-L-asparaginyl-[protein] + UDP + H(+) [RHEA:11456]
Member: alpha-1,6-mannosyl-glycoprotein 2-beta-N-acetylglucosaminyltransferase (EC 2.4.1.143). Genes: Mgat2 (CAMPRO_R15191, A0A851MS84)
  an N(4)-{beta-D-GlcNAc-(1->2)-alpha-D-Man-(1->3)-[alpha-D-Man-(1->6)]-beta-D-Man-(1->4)-beta-D-GlcNAc-(1->4)-beta-D-GlcNAc}-L-asparaginyl-[protein] + UDP-N-acetyl-alpha-D-glucosamine = N(4)-{beta-D-GlcNAc-(1->2)-alpha-D-Man-(1->3)-[beta-D-GlcNAc-(1->2)-alpha-D-Man-(1->6)]-beta-D-Man-(1->4)-beta-D-GlcNAc-(1->4)-beta-D-GlcNAc}-L-asparaginyl-[protein] + UDP + H(+) [RHEA:12941]
Member: dolichyldiphosphatase (EC 3.6.1.43). Genes: Dolpp1 (CAMPRO_R13467, A0A851MUU3)
  a di-trans,poly-cis-dolichyl diphosphate + H2O = a di-trans,poly-cis-dolichyl phosphate + phosphate + H(+) [RHEA:14385]
Member: xylosylprotein 4-beta-galactosyltransferase (EC 2.4.1.133). Genes: B4galt7 (CAMPRO_R10736, A0A851N1T3)
  3-O-(beta-D-xylosyl)-L-seryl-[protein] + UDP-alpha-D-galactose = 3-O-(beta-D-galactosyl-(1->4)-beta-D-xylosyl)-L-seryl-[protein] + UDP + H(+) [RHEA:15297]
Member: N-acetylgalactosaminide beta-1,3-galactosyltransferase (EC 2.4.1.122). Genes: C1galt1 (CAMPRO_R03501, A0A851MI21)
  an N-acetyl-alpha-D-galactosaminyl derivative + UDP-alpha-D-galactose = a beta-D-galactosyl-(1->3)-N-acetyl-alpha-D-galactosaminyl derivative + UDP + H(+) [RHEA:15621]
Member: glucuronosyl-N-acetylglucosaminyl-proteoglycan 4-alpha-N-acetylglucosaminyltransferase (EC 2.4.1.224). Genes: Ext1c (CAMPRO_R03561, A0A851MN77)
  3-O-{[(1->4)-beta-D-GlcA-(1->4)-alpha-D-GlcNAc](n)-(1->4)-beta-D-GlcA-(1->3)-beta-D-Gal-(1->3)-beta-D-Gal-(1->4)-beta-D-Xyl}-L-seryl-[protein] + UDP-N-acetyl-alpha-D-glucosamine = 3-O-{alpha-D-GlcNAc-[(1->4)-beta-D-GlcA-(1->4)-alpha-D-GlcNAc](n)-(1->4)-beta-D-GlcA-(1->3)-beta-D-Gal-(1->3)-beta-D-Gal-(1->4)-beta-D-Xyl}-L-seryl-[protein] + UDP + H(+) [RHEA:16213]
Member: alpha-1,6-mannosyl-glycoprotein 6-beta-N-acetylglucosaminyltransferase (EC 2.4.1.155). Genes: Mgat5b (CAMPRO_R00991, A0A851MQK8), Mgat5 (CAMPRO_R01015, A0A851N3G3)
  N(4)-{beta-D-GlcNAc-(1->2)-[beta-D-GlcNAc-(1->4)]-alpha-D-Man-(1->3)-[beta-D-GlcNAc-(1->2)-alpha-D-Man-(1->6)]-beta-D-Man-(1->4)-beta-D-GlcNAc-(1->4)-beta-D-GlcNAc}-L-asparaginyl-[protein] + UDP-N-acetyl-alpha-D-glucosamine = N(4)-{beta-D-GlcNAc-(1->2)-[beta-D-GlcNAc-(1->4)]-alpha-D-Man-(1->3)-[beta-D-GlcNAc-(1->2)-[beta-D-GlcNAc-(1->6)]-alpha-D-Man-(1->6)]-beta-D-Man-(1->4)-beta-D-GlcNAc-(1->4)-beta-D-GlcNAc}-L-asparaginyl-[protein] + UDP + H(+) [RHEA:16921]
Member: dolichyl-phosphate-mannose--protein mannosyltransferase (EC 2.4.1.109). Genes: Pomt1 (CAMPRO_R07430, A0A851M7Z0)
  a di-trans,poly-cis-dolichyl beta-D-mannosyl phosphate + L-seryl-[protein] = 3-O-(alpha-D-mannosyl)-L-seryl-[protein] + a di-trans,poly-cis-dolichyl phosphate + H(+) [RHEA:17377]
  a di-trans,poly-cis-dolichyl beta-D-mannosyl phosphate + L-threonyl-[protein] = 3-O-(alpha-D-mannosyl)-L-threonyl-[protein] + a di-trans,poly-cis-dolichyl phosphate + H(+) [RHEA:53396]
Member: N-acetyllactosamine synthase (EC 2.4.1.90). Genes: B4galt2 (CAMPRO_R10846, A0A851M462), B4galt1 (CAMPRO_R06545, A0A851MTH6), B4galt4 (CAMPRO_R00502, A0A851MXT2)
  N-acetyl-D-glucosamine + UDP-alpha-D-galactose = beta-D-galactosyl-(1->4)-N-acetyl-D-glucosamine + UDP + H(+) [RHEA:17745]
Member: dolichyl-phosphate beta-D-mannosyltransferase (EC 2.4.1.83). Genes: Dpm1 (CAMPRO_R11268, A0A851MJ11)
  a di-trans,poly-cis-dolichyl phosphate + GDP-alpha-D-mannose = a di-trans,poly-cis-dolichyl beta-D-mannosyl phosphate + GDP [RHEA:21184]
Member: dolichyl-diphosphooligosaccharide--protein glycotransferase (EC 2.4.99.18). Genes: Stt3b (CAMPRO_R04503, A0A851MCP9), Stt3a (CAMPRO_R06641, A0A851MR48)
  a di-trans,poly-cis-dolichyl diphosphooligosaccharide + L-asparaginyl-[protein] = N(4)-(oligosaccharide-(1->4)-N-acetyl-beta-D-glucosaminyl-(1->4)-N-acetyl-beta-D-glucosaminyl)-L-asparaginyl-[protein] + a di-trans,poly-cis-dolichyl diphosphate + H(+) [RHEA:22980]
Member: galactosylgalactosylxylosylprotein 3-beta-glucuronosyltransferase (EC 2.4.1.135). Genes: B3gat2 (CAMPRO_R11457, A0A851MGB9), B3gat1_0 (CAMPRO_R03285, A0A851MUR6), B3gat1_1 (CAMPRO_R10804, A0A851N9P0)
  3-O-(beta-D-galactosyl-(1->3)-beta-D-galactosyl-(1->4)-beta-D-xylosyl)-L-seryl-[protein] + UDP-alpha-D-glucuronate = 3-O-(beta-D-GlcA-(1->3)-beta-D-Gal-(1->3)-beta-D-Gal-(1->4)-beta-D-Xyl)-L-seryl-[protein] + UDP + H(+) [RHEA:24168]
Member: GDP-Man:Man3GlcNAc2-PP-dolichol alpha-1,2-mannosyltransferase (EC 2.4.1.131). Genes: Alg11 (CAMPRO_R03634, A0A851N620)
  an alpha-D-Man-(1->3)-[alpha-D-Man-(1->6)]-beta-D-Man-(1->4)-beta-D-GlcNAc-(1->4)-alpha-D-GlcNAc-diphospho-di-trans,poly-cis-dolichol + 2 GDP-alpha-D-mannose = an alpha-D-Man-(1->2)-alpha-D-Man-(1->2)-alpha-D-Man-(1->3)-[alpha-D-Man-(1->6)]-beta-D-Man-(1->4)-beta-D-GlcNAc-(1->4)-alpha-D-GlcNAc-diphospho-di-trans,poly-cis-dolichol + 2 GDP + 2 H(+) [RHEA:29523]
Member: dolichyl-P-Man:Man5GlcNAc2-PP-dolichol alpha-1,3-mannosyltransferase (EC 2.4.1.258). Genes: Alg3 (CAMPRO_R12131, A0A851MTT0)
  an alpha-D-Man-(1->2)-alpha-D-Man-(1->2)-alpha-D-Man-(1->3)-[alpha-D-Man-(1->6)]-beta-D-Man-(1->4)-beta-D-GlcNAc-(1->4)-alpha-D-GlcNAc-diphospho-di-trans,poly-cis-dolichol + a di-trans,poly-cis-dolichyl beta-D-mannosyl phosphate = an alpha-D-Man-(1->2)-alpha-D-Man-(1->2)-alpha-D-Man-(1->3)-[alpha-D-Man-(1->3)-alpha-D-Man-(1->6)]-beta-D-Man-(1->4)-beta-D-GlcNAc-(1->4)-alpha-D-GlcNAc-diphospho-di-trans,poly-cis-dolichol + a di-trans,poly-cis-dolichyl phosphate + H(+) [RHEA:29527]
Member: dolichyl-P-Man:Man7GlcNAc2-PP-dolichol alpha-1,6-mannosyltransferase (EC 2.4.1.260). Genes: Alg12 (CAMPRO_R12123, A0A851MZR2)
  an alpha-D-Man-(1->2)-alpha-D-Man-(1->2)-alpha-D-Man-(1->3)-[alpha-D-Man-(1->2)-alpha-D-Man-(1->3)-alpha-D-Man-(1->6)]-beta-D-Man-(1->4)-beta-D-GlcNAc-(1->4)-alpha-D-GlcNAc-diphospho-di-trans,poly-cis-dolichol + a di-trans,poly-cis-dolichyl beta-D-mannosyl phosphate = an alpha-D-Man-(1->2)-alpha-D-Man-(1->2)-alpha-D-Man-(1->3)-[alpha-D-Man-(1->2)-alpha-D-Man-(1->3)-[alpha-D-Man-(1->6)]-alpha-D-Man-(1->6)]-beta-D-Man-(1->4)-beta-D-GlcNAc-(1->4)-alpha-D-GlcNAc-diphospho-di-trans,poly-cis-dolichol + a di-trans,poly-cis-dolichyl phosphate + H(+) [RHEA:29535]
Member: dolichyl-P-Glc:Man9GlcNAc2-PP-dolichol alpha-1,3-glucosyltransferase (EC 2.4.1.267). Genes: Alg6 (CAMPRO_R14370, A0A851MM48)
  an alpha-D-Man-(1->2)-alpha-D-Man-(1->2)-alpha-D-Man-(1->3)-[alpha-D-Man-(1->2)-alpha-D-Man-(1->3)-[alpha-D-Man-(1->2)-alpha-D-Man-(1->6)]-alpha-D-Man-(1->6)]-beta-D-Man-(1->4)-beta-D-GlcNAc-(1->4)-alpha-D-GlcNAc-diphospho-di-trans,poly-cis-dolichol + a di-trans,poly-cis-dolichyl beta-D-glucosyl phosphate = an alpha-D-Glc-(1->3)-alpha-D-Man-(1->2)-alpha-D-Man-(1->2)-alpha-D-Man-(1->3)-[alpha-D-Man-(1->2)-alpha-D-Man-(1->3)-[alpha-D-Man-(1->2)-alpha-D-Man-(1->6)]-alpha-D-Man-(1->6)]-beta-D-Man-(1->4)-beta-D-GlcNAc-(1->4)-alpha-D-GlcNAc-diphospho-di-trans,poly-cis-dolichol + a di-trans,poly-cis-dolichyl phosphate + H(+) [RHEA:30635]
Member: glucosylceramide beta-1,4-galactosyltransferase (EC 2.4.1.274). Genes: B4galt6 (CAMPRO_R11253, A0A851N2E0), B4galt5 (CAMPRO_R08312, A0A851N5E1)
  a beta-D-glucosyl-(1<->1')-N-acylsphing-4-enine + UDP-alpha-D-galactose = a beta-D-Gal-(1->4)-beta-D-Glc-(1<->1)-Cer(d18:1(4E)) + UDP + H(+) [RHEA:31495]
Member: protein O-mannose beta-1,4-N-acetylglucosaminyltransferase (EC 2.4.1.312). Genes: Pomgnt2 (CAMPRO_R04492, A0A851MKW3)
  3-O-(alpha-D-mannosyl)-L-threonyl-[protein] + UDP-N-acetyl-alpha-D-glucosamine = 3-O-(N-acetyl-beta-D-glucosaminyl-(1->4)-alpha-D-mannosyl)-L-threonyl-[protein] + UDP + H(+) [RHEA:37663]
Member. Genes: B4gat1 (CAMPRO_R10409, A0A851MQD8)
  3-O-[beta-D-Xyl-(1->4)-Rib-ol-P-Rib-ol-P-3-beta-D-GalNAc-(1->3)-beta-D-GlcNAc-(1->4)-(O-6-P-alpha-D-Man)]-Thr-[protein] + UDP-alpha-D-glucuronate = 3-O-[beta-D-GlcA-(1->3)-beta-D-Xyl-(1->4)-Rib-ol-P-Rib-ol-P-3-beta-D-GalNAc-(1->3)-beta-D-GlcNAc-(1->4)-(O-6-P-alpha-D-Man)]-Thr-[protein] + UDP + H(+) [RHEA:46860]
Member: polypeptide N-acetylgalactosaminyltransferase (EC 2.4.1.41). Genes: Galnt14 (CAMPRO_R01796, A0A851MBG3), Galnt16 (CAMPRO_R12320, A0A851MPT0), Galnt2 (CAMPRO_R01756, A0A851MU71), Galnt10 (CAMPRO_R05012, A0A851MV60), Galnt3 (CAMPRO_R05968, A0A851MYK7), Galntl6 (CAMPRO_R06949, A0A851N4K9), Galnt7 (CAMPRO_R06952, A0A851N5K0), Galnt11 (CAMPRO_R00104, A0A851NG40)
  L-threonyl-[protein] + UDP-N-acetyl-alpha-D-galactosamine = a 3-O-[N-acetyl-alpha-D-galactosaminyl]-L-threonyl-[protein] + UDP + H(+) [RHEA:52424]
  L-seryl-[protein] + UDP-N-acetyl-alpha-D-galactosamine = a 3-O-[N-acetyl-alpha-D-galactosaminyl]-L-seryl-[protein] + UDP + H(+) [RHEA:23956]
Member: ditrans,polycis-polyprenyl diphosphate synthase [(2E,6E)-farnesyl diphosphate specific] (EC 2.5.1.87). Genes: Nus1 (CAMPRO_R13988, A0A851N6L4)
  n isopentenyl diphosphate + (2E,6E)-farnesyl diphosphate = a di-trans,poly-cis-polyprenyl diphosphate + n diphosphate [RHEA:53008]
Member: D-ribitol-5-phosphate cytidylyltransferase (EC 2.7.7.40). Genes: Ispd (CAMPRO_R11189, A0A851MKA1)
  D-ribose 5-phosphate + CTP + H(+) = CDP-D-ribose + diphosphate [RHEA:53872]
  D-ribulose 5-phosphate + CTP + H(+) = CDP-D-ribulose + diphosphate [RHEA:53612]
  D-ribitol 5-phosphate + CTP + H(+) = CDP-L-ribitol + diphosphate [RHEA:12456]
Member. Genes: Pomgnt1 (CAMPRO_R02287, A0A851MLL4)
  3-O-(alpha-D-mannosyl)-L-threonyl-[protein] + UDP-N-acetyl-alpha-D-glucosamine = 3-O-(N-acetyl-beta-D-glucosaminyl-(1->2)-alpha-D-mannosyl)-L-threonyl-[protein] + UDP + H(+) [RHEA:54128]
Member. Genes: Fut7 (CAMPRO_R03865, A0A851MB94)
  an N-acetyl-alpha-neuraminyl-(2->3)-beta-D-galactosyl-(1->4)-N-acetyl-beta-D-glucosaminyl derivative + GDP-beta-L-fucose = an alpha-Neu5Ac-(2->3)-beta-D-Gal-(1->4)-[alpha-L-Fuc-(1->3)]-beta-D-GlcNAc derivative + GDP + H(+) [RHEA:56076]
Member: 4-galactosyl-N-acetylglucosaminide 3-alpha-L-fucosyltransferase (EC 2.4.1.152); 3-galactosyl-N-acetylglucosaminide 4-alpha-L-fucosyltransferase (EC 2.4.1.65). Genes: Fut6 (CAMPRO_R05114, A0A851MEE0)
  an N-acetyl-alpha-neuraminyl-(2->3)-beta-D-galactosyl-(1->4)-N-acetyl-beta-D-glucosaminyl derivative + GDP-beta-L-fucose = an alpha-Neu5Ac-(2->3)-beta-D-Gal-(1->4)-[alpha-L-Fuc-(1->3)]-beta-D-GlcNAc derivative + GDP + H(+) [RHEA:56076]
  a beta-D-galactosyl-(1->4)-N-acetyl-beta-D-glucosaminyl derivative + GDP-beta-L-fucose = a beta-D-galactosyl-(1->4)-[alpha-L-fucosyl-(1->3)]-N-acetyl-beta-D-glucosaminyl derivative + GDP + H(+) [RHEA:14257]
  an alpha-Neu5Ac-(2->3)-beta-D-Gal-(1->4)-beta-D-GlcNAc-(1->3)-beta-D-Gal-(1->4)-[alpha-L-Fuc-(1->3)]-beta-D-GlcNAc derivative + GDP-beta-L-fucose = an alpha-Neu5Ac-(2->3)-beta-D-Gal-(1->4)-[alpha-L-Fuc-(1->3)]-beta-D-GlcNAc-(1->3)-beta-D-Gal-(1->4)-[alpha-L-Fuc-(1->3)]-beta-D-GlcNAc derivative + GDP + H(+) [RHEA:52864]
  beta-D-galactosyl-(1->4)-N-acetyl-D-glucosamine + GDP-beta-L-fucose = beta-D-galactosyl-(1->4)-[alpha-L-fucosyl-(1->3)]-N-acetyl-D-glucosamine + GDP + H(+) [RHEA:62824]
  a beta-D-galactosyl-(1->3)-N-acetyl-beta-D-glucosaminyl derivative + GDP-beta-L-fucose = a beta-D-galactosyl-(1->3)-[alpha-L-fucosyl-(1->4)]-N-acetyl-beta-D-glucosaminyl derivative + GDP + H(+) [RHEA:23628]
  an alpha-Neu5Ac-(2->3)-beta-D-Gal-(1->3)-D-GlcNAc derivative + GDP-beta-L-fucose = an alpha-Neu5Ac-(2->3)-beta-D-Gal-(1->3)-[alpha-L-Fuc-(1->4)]-beta-D-GlcNAc derivative + GDP + H(+) [RHEA:62904]
Member: 4-galactosyl-N-acetylglucosaminide 3-alpha-L-fucosyltransferase (EC 2.4.1.152). Genes: Fut9 (CAMPRO_R14968, A0A851N2V9)
  an N-acetyl-alpha-neuraminyl-(2->3)-beta-D-galactosyl-(1->4)-N-acetyl-beta-D-glucosaminyl derivative + GDP-beta-L-fucose = an alpha-Neu5Ac-(2->3)-beta-D-Gal-(1->4)-[alpha-L-Fuc-(1->3)]-beta-D-GlcNAc derivative + GDP + H(+) [RHEA:56076]
  a beta-D-galactosyl-(1->4)-N-acetyl-beta-D-glucosaminyl derivative + GDP-beta-L-fucose = a beta-D-galactosyl-(1->4)-[alpha-L-fucosyl-(1->3)]-N-acetyl-beta-D-glucosaminyl derivative + GDP + H(+) [RHEA:14257]
  an alpha-Neu5Ac-(2->3)-beta-D-Gal-(1->4)-beta-D-GlcNAc-(1->3)-beta-D-Gal-(1->4)-beta-D-GlcNAc derivative + GDP-beta-L-fucose = an alpha-Neu5Ac-(2->3)-beta-D-Gal-(1->4)-beta-D-GlcNAc-(1->3)-beta-D-Gal-(1->4)-[alpha-L-Fuc-(1->3)]-beta-D-GlcNAc derivative + GDP + H(+) [RHEA:68044]
  a neolactoside nLc4Cer + GDP-beta-L-fucose = a neolactoside III(3)-alpha-Fuc-nLc4Cer + GDP + H(+) [RHEA:48376]
  an alpha-L-Fuc-(1->2)-beta-D-Gal-(1->4)-beta-D-GlcNAc derivative + GDP-beta-L-fucose = an alpha-L-Fuc-(1->2)-beta-D-Gal-(1->4)-[alpha-L-Fuc-(1->3)]-beta-D-GlcNAc derivative + GDP + H(+) [RHEA:77191]
  alpha-D-galactosyl-(1->3)-beta-D-galactosyl-(1->4)-N-acetyl-beta-D-glucosaminyl-(1->3)-beta-D-galactosyl-(1->4)-beta-D-glucosyl-(1<->1')-ceramide + GDP-beta-L-fucose = a neolactoside IV(3)-alpha-Gal,III(3)-alpha-Fuc-nLc4Cer + GDP + H(+) [RHEA:48380]
  beta-D-Gal-(1->4)-beta-D-GlcNAc-(1->3)-beta-D-Gal-(1->4)-D-Glc + GDP-beta-L-fucose = beta-D-Gal-(1->4)-[alpha-L-Fuc-(1->3)]-beta-D-GlcNAc-(1->3)-beta-D-Gal-(1->4)-D-Glc + GDP + H(+) [RHEA:77187]
  alpha-N-glycoloylneuraminosyl-(2->3)-beta-D-galactosyl-(1->4)-N-acetyl-beta-D-glucosaminyl-(1->3)-beta-D-galactosyl-(1->4)-N-acetyl-beta-D-glucosaminyl-(1->3)-beta-D-galactosyl-(1->4)-beta-D-glucosyl-(1<->1')-ceramide + GDP-beta-L-fucose = alpha-N-glycoloylneuraminosyl-(2->3)-beta-D-galactosyl-(1->4)-N-acetyl-beta-D-glucosaminyl-(1->3)-beta-D-galactosyl-(1->4)-[alpha-L-fucosyl-(1->3)]-N-acetyl-beta-D-glucosaminyl-(1->3)-beta-D-galactosyl-(1->4)-beta-D-glucosyl-(1<->1')-ceramide + GDP + H(+) [RHEA:48388]
Member. Genes: Uggt1 (CAMPRO_R09637, A0A851MBQ7)
  N(4)-(alpha-D-Man-(1->2)-alpha-D-Man-(1->2)-alpha-D-Man-(1->3)-[alpha-D-Man-(1->2)-alpha-D-Man-(1->3)-[alpha-D-Man-(1->2)-alpha-D-Man-(1->6)]-alpha-D-Man-(1->6)]-beta-D-Man-(1->4)-beta-D-GlcNAc-(1->4)-beta-D-GlcNAc)-L-asparaginyl-[protein] (N-glucan mannose isomer 9A1,2,3B1,2,3) + UDP-alpha-D-glucose = N(4)-(alpha-D-Glc-(1->3)-alpha-D-Man-(1->2)-alpha-D-Man-(1->2)-alpha-D-Man-(1->3)-[alpha-D-Man-(1->2)-alpha-D-Man-(1->3)-[alpha-D-Man-(1->2)-alpha-D-Man-(1->6)]-alpha-D-Man-(1->6)]-beta-D-Man-(1->4)-beta-D-GlcNAc-(1->4)-beta-D-GlcNAc)-L-asparaginyl-[protein] + UDP + H(+) [RHEA:61304]
Member: peptide-O-fucosyltransferase (EC 2.4.1.221). Genes: Pofut1 (CAMPRO_R14028, A0A851M4P9), Fut10 (CAMPRO_R02305, A0A851N474)
  L-threonyl-[protein] + GDP-beta-L-fucose = 3-O-(alpha-L-fucosyl)-L-threonyl-[protein] + GDP + H(+) [RHEA:70491]
  L-seryl-[protein] + GDP-beta-L-fucose = 3-O-(alpha-L-fucosyl)-L-seryl-[protein] + GDP + H(+) [RHEA:63644]
Member: polyprenal reductase (EC 1.3.1.94); 3-oxo-5alpha-steroid 4-dehydrogenase (NADP(+)) (EC 1.3.1.22). Genes: Srd5a3 (CAMPRO_R09643, A0A851M5T8)
  a di-trans,poly-cis-dolichal + NADP(+) = a di-trans,poly-cis-polyprenal + NADPH + H(+) [RHEA:80727]
  a 3-oxo-5alpha-steroid + NADP(+) = a 3-oxo-Delta(4)-steroid + NADPH + H(+) [RHEA:54384]
  androst-4-ene-3,17-dione + NADPH + H(+) = 5alpha-androstan-3,17-dione + NADP(+) [RHEA:50816]
  17beta-hydroxy-5alpha-androstan-3-one + NADP(+) = testosterone + NADPH + H(+) [RHEA:50820]
Other members. Genes: Galnt18 (CAMPRO_R06732, A0A851M9K2), Rpn2 (CAMPRO_R03723, A0A851M9L1), Tmtc3 (CAMPRO_R10334, A0A851MB64), Magt1 (CAMPRO_R10160, A0A851MF96), Galnt13 (CAMPRO_R09863, A0A851MHY2), Dpm3 (CAMPRO_R15155, A0A851MIT1), Galnt4 (CAMPRO_R15186, A0A851MLH1), Tusc3 (CAMPRO_R12057, A0A851MNR2), Galnt1 (CAMPRO_R11053, A0A851MP37), Dpm2 (CAMPRO_R04815, A0A851MPG8), Ostc (CAMPRO_R06239, A0A851MQA3), Alg8 (CAMPRO_R08802, A0A851MZX1), Tmtc4 (CAMPRO_R13092, A0A851N0A3), Alg9 (CAMPRO_R12912, A0A851N1A6), Ogt (CAMPRO_R12193, A0A851N2B4), B4galt3_1 (CAMPRO_R03284, A0A851N3Q2), Dad1 (CAMPRO_R04352, A0A851N407), Ext1 (CAMPRO_R02203, A0A851N633), Tmtc2 (CAMPRO_R14820, A0A851N9J5), Ddost (CAMPRO_R09869, A0A851NAE3), Tmtc1 (CAMPRO_R07365, A0A851NCS1), Rpn1 (CAMPRO_R10543, A0A851NGF1), Galnt9 (CAMPRO_R12079, A0A851NGJ0)

Pathway: protein glycosylation (protein modification) in Campylorhamphus procurvoides.
